Malonyl-CoA biosynthesis in Capsicum annuum

Class: Lipid metabolism. Proteins placed by automatic annotation (unreviewed entries).

Sub-pathway: malonyl-CoA from acetyl-CoA
Step 1 of 1: biotin carboxylase (EC 6.3.4.14). Genes: B5LAS7
  N(6)-biotinyl-L-lysyl-[protein] + hydrogencarbonate + ATP = N(6)-carboxybiotinyl-L-lysyl-[protein] + ADP + phosphate + H(+) [RHEA:13501]
Step 1 of 1: acetyl-CoA carboxytransferase (EC 2.1.3.15). Genes: B5LAS6, accD (B5LAS9), T459_21775 (A0A2G2YXL0)
  N(6)-carboxybiotinyl-L-lysyl-[protein] + acetyl-CoA = N(6)-biotinyl-L-lysyl-[protein] + malonyl-CoA [RHEA:54728]

Not placed at a step:
Other members. Genes: accD (J7H9K7), T459_23141 (A0A2G2YRI0), T459_21137 (A0A2G2YVR3)
